Fatty Acid Metabolism in Listeria grayi DSM 20601
Subsystem of EMBL GEMs Listeria grayi DSM 20601, a genome-scale metabolic model of Listeria grayi DSM 20601. It holds 3 reactions.
The model file names no subsystems; reactions are grouped by the subsystem or pathway that their identifiers have in BiGG, VMH, KEGG or MetaCyc, so a group may be only a fragment of its pathway.

- H+ + NADPH + O2 + Palmitoyl-CoA (n-C16:0CoA) → 2 H2O + Hexadecenoyl-CoA (n-C16:1CoA) + NADP+ in the cytosol. Palmitoyl CoA desaturase  n C160CoA   n C161CoA (EC 1.14.19.1), no gene assigned.
- 3 H+ + Malonyl-CoA + 2 NADPH + Octadecanoate (n-C18:0) → CO2 + CoA + H2O + 2 NADP+ + Arachidic acid in the cytosol. FAS200, no gene assigned.
- H2O + Phosphatidyl 1D myo inositol → 1,2-Diacyl-sn-glycerol (dihexadecanoyl, n-C16:0) + H+ + 1D-myo-Inositol 1-phosphate in the cytosol. PLCD, no gene assigned.